EMBL GEMs Piscicoccus intestinalis NBRC 104926: Reactions with no subsystem
Organism: Piscicoccus intestinalis NBRC 104926
19 reactions and 13 genes.

1. Alcohol dehydrogenase (propanol) (ALCD3), EC 1.1.1.202
   NAD+ + 1-Propanol <=> H+ + NADH + Propanal  (cytosol)
   Genes: WP_084343810.1

2. Arsenate reductase (thioredoxin) (ASR2), EC 1.20.4.4
   Arsenate + Reduced thioredoxin => Arsenite + H2O + Oxidized thioredoxin  (cytosol)
   Genes: WP_068431767.1

3. 3 hydroxyacyl CoA dehydratase  3 hydroxydodecanoyl CoA (ECOAH5_2)
   (S)-3-Hydroxydodecanoyl-CoA <=> H2O + Trans Dodec 2 enoyl CoA  (cytosol)
   Genes: WP_068433016.1

4. 3 hydroxyacyl CoA dehydrogenase  acetoacetyl CoA (HACD1_2)
   Acetoacetyl-CoA + H+ + NADH <=> NAD+ + S 3 Hydroxybutyryl CoA  (cytosol)
   Genes: WP_068430515.1

5. 3 hydroxyacyl CoA dehydratase  3 hydroxybutanoyl CoA (ECOAH1_2)
   S 3 Hydroxybutyryl CoA <=> Crotonoyl-CoA + H2O  (cytosol)
   Genes: WP_068433016.1

6. Acetohydroxy acid isomeroreductase (KARA1i), EC 1.1.1.86
   (S)-2-Acetolactate + H+ + NADPH => (R)-2,3-Dihydroxy-3-methylbutanoate + NADP+  (cytosol)
   Genes: WP_068429790.1

7. 3-ketoacyl-CoA thiolase (KAT2), EC 2.3.1.9
   3-Oxohexanoyl-CoA + CoA => Acetyl-CoA + Butanoyl-CoA  (cytosol)
   Genes: WP_068430639.1

8. Pyruvate synthase (POR_2)
   CoA + Pyruvate + Ferredoxin (oxidized form 4:2) <=> Acetyl-CoA + CO2 + H+ + Ferredoxin (reduced form 4:2)  (cytosol)
   Genes: WP_068425112.1

9. Ferredoxin : nadp reductase (FRNDPR2r_1)
   H+ + NADH + 2 NADP+ + Ferredoxin (reduced form 4:2) => NAD+ + 2 NADPH + Ferredoxin (oxidized form 4:2)  (cytosol)
   Genes: WP_068425109.1

10. 3-ketoacyl-CoA thiolase (KAT3), EC 2.3.1.9
   3-Oxooctanoyl-CoA + CoA => Acetyl-CoA + Hexanoyl-CoA (n-C6:0CoA)  (cytosol)
   Genes: WP_068430639.1

11. 3-ketoacyl-CoA thiolase (KAT4), EC 2.3.1.9
   3-Oxodecanoyl-CoA + CoA => Acetyl-CoA + Octanoyl-CoA (n-C8:0CoA)  (cytosol)
   Genes: WP_068430639.1

12. 3-ketoacyl-CoA thiolase (KAT5), EC 2.3.1.9
   3-Oxododecanoyl-CoA + CoA => Acetyl-CoA + Decanoyl-CoA (n-C10:0CoA)  (cytosol)
   Genes: WP_068430639.1

13. 3-ketoacyl-CoA thiolase (KAT6), EC 2.3.1.9
   3-Oxotetradecanoyl-CoA + CoA => Acetyl-CoA + Dodecanoyl-CoA (n-C12:0CoA)  (cytosol)
   Genes: WP_068430639.1

14. 3-ketoacyl-CoA thiolase (KAT7), EC 2.3.1.9
   3-Oxohexadecanoyl-CoA + CoA => Acetyl-CoA + Tetradecanoyl-CoA (n-C14:0CoA)  (cytosol)
   Genes: WP_068430639.1

15. Nicotinate phosphoribosyltransferase (NCTPPRT)
   Nicotinate D-ribonucleotide + Diphosphate <=> H+ + Nicotinate + 5-Phospho-alpha-D-ribose 1-diphosphate  (cytosol)
   Genes: WP_084343423.1

16. NADH oxidase (NOX), EC 1.6.3.3
   H+ + NADH + O2 => Hydrogen peroxide + NAD+  (cytosol)
   Genes: WP_068425354.1 and WP_084343695.1

17. Phosphoglycerate mutase (PGM_1), EC 5.4.2.12
   3-Phospho-D-glycerate <=> D-Glycerate 2-phosphate  (cytosol)
   Genes: WP_068428255.1

18. PPGKr, EC 3.1.3.9
   D-Glucose 6-phosphate + H2O => D-Glucose + Phosphate  (cytosol)
   Genes: WP_068428230.1

19. Biomass reaction (Growth)
   0.000215957 10-Formyltetrahydrofolate + 0.497466 L-Alanine + 0.000215957 S-Adenosyl-L-methionine + 0.286451 L-Arginine + 0.233442 L-Asparagine + 0.233442 L-Aspartate + 52.4155 ATP + 0.00504062 Calcium + 0.00504062 Chloride + 0.000557809 CoA + 9.68419e-05 Co2+ + 0.129292 CTP + 0.000686609 Cu2+ + 0.0886878 L-Cysteine + 0.0253397 DATP + 0.0261638 DCTP + 0.0261638 DGTP + 0.0253397 DTTP + 0.000215957 FAD + 0.00650293 Fe2+ + 0.00756142 Fe3+ + 0.254849 L-Glutamine + 0.254849 L-Glutamate + 0.59329 Glycine + 0.208303 GTP + 47.0666 H2O + 0.0917461 L-Histidine + 0.281354 L-Isoleucine + 0.189029 Potassium + 0.436303 L-Leucine + 0.332324 L-Lysine + 0.148832 L-Methionine + 0.00840103 Magnesium + 0.000215957 5,10-Methylenetetrahydrofolate + 0.000669178 Mn2+ + 9.68419e-05 Menaquinol 8 + 0.00177318 NAD+ + 0.000432883 NADP+ + 0.179414 L-Phenylalanine + 0.214074 L-Proline + 0.000215957 Pyridoxal 5'-phosphate + 0.000215957 Riboflavin + 0.208977 L-Serine + 0.004201 Sulfate + 0.000215957 5,6,7,8-Tetrahydrofolate + 0.000215957 Thiamine diphosphate + 0.245675 L-Threonine + 0.0550478 L-Tryptophan + 0.133541 L-Tyrosine + 0.0968419 Undecaprenyl-diphospho-N-acetylmuramoyl-(N-acetylglucosamine)-L-ala-D-glu-meso-2,6-diaminopimeloyl-D-ala-D-ala + 0.139553 UTP + 0.409798 L-Valine + 0.000330231 Zinc => 52.2462 ADP + 52.2462 H+ + 52.242 Phosphate + 0.749462 Diphosphate  (cytosol)